EMBL GEMs Marininema halotolerans DSM 45789: Alternate Carbon Metabolism
Organism: Marininema halotolerans DSM 45789
62 reactions and 48 genes.
The model file names no subsystems; reactions are grouped by the subsystem or pathway that their identifiers have in BiGG, VMH, KEGG or MetaCyc, so a group may be only a fragment of its pathway.

- (S)-Propane-1,2-diol [extracellular space] ⇌ (S)-Propane-1,2-diol [cytosol]. S-Propane-1,2-diol facilitated transport, encoded by WP_091835366.1.
- H+ + L-Lactaldehyde + NADH ⇌ (S)-Propane-1,2-diol + NAD+ in the cytosol. Lacaldehyde reductase (S-propane-1,2-diol forming) (EC 1.1.1.77), encoded by WP_091836409.1.
- N-acetylmuramate 6-phosphate + H2O → N-Acetyl-D-glucosamine 6-phosphate + D-Lactate in the cytosol. N-acetylmuramate 6-phosphate hydrolase (EC 4.2.1.126), encoded by WP_091833116.1.
- N-Acetyl-D-glucosamine 6-phosphate + H2O → Acetate + D-Glucosamine 6-phosphate in the cytosol. N-acetylglucosamine-6-phosphate deacetylase (EC 3.5.1.25), encoded by WP_091837549.1.
- D-Glucosamine 6-phosphate + H2O → D-Fructose 6-phosphate + Ammonium in the cytosol. Glucosamine-6-phosphate deaminase (EC 3.5.99.6), encoded by WP_091837547.1.
- D-Mannose 6-phosphate ⇌ D-Fructose 6-phosphate in the cytosol. Mannose-6-phosphate isomerase (EC 5.3.1.8), encoded by WP_091837400.1.
- N-Acetyl-D-mannosamine 6-phosphate ⇌ N-Acetyl-D-glucosamine 6-phosphate in the cytosol. N-acetylmannosamine 6-phosphate epimerase (EC 5.1.3.9), no gene assigned.
- H2O + NADP+ + Propanal → 2 H+ + NADPH + Propionate (n-C3:0) in the cytosol. Aldehyde dehydrogenase (propanal, NADP), encoded by WP_091835665.1.
- ATP + CoA + Propionate (n-C3:0) → ADP + Phosphate + Propanoyl-CoA in the cytosol. Acetate-CoA ligase (ADP-forming) (EC 6.2.1.13), encoded by WP_091836250.1.
- 2-Oxobutanoate + CoA + Ferredoxin (oxidized form 4:2) ⇌ CO2 + H+ + Propanoyl-CoA + Ferredoxin (reduced form 4:2) in the cytosol. Pyruvate synthase, no gene assigned.
- 4-Methyl-2-oxopentanoate + CoA + Ferredoxin (oxidized form 4:2) ⇌ CO2 + H+ + Isovaleryl-CoA + Ferredoxin (reduced form 4:2) in the cytosol. 4-methyl-2-oxopentaoate dehydrogenase (ferredoxin), no gene assigned.
- (S)-3-Methyl-2-oxopentanoate + CoA + Ferredoxin (oxidized form 4:2) ⇌ CO2 + H+ + 2-Methylbutanoyl-CoA + Ferredoxin (reduced form 4:2) in the cytosol. 3-methyl-2-oxopentanoate dehydrogenase (ferredoxin), no gene assigned.
- Phosphate + Propanoyl-CoA → CoA + Propanoyl phosphate in the cytosol. Phosphate acetyltransferase (EC 2.3.1.8), no gene assigned.
- ADP + Propanoyl phosphate ⇌ ATP + Propionate (n-C3:0) in the cytosol. Propionate kinase (EC 2.7.2.15), encoded by WP_091836115.1.
- N-Acetyl-D-mannosamine + ATP → N-Acetyl-D-mannosamine 6-phosphate + ADP + H+ in the cytosol. N-acetyl-D-mannosamine kinase (EC 2.7.1.60), encoded by WP_091832551.1.
- D Arabinose ⇌ D-Ribulose in the cytosol. L-fucose isomerase (EC 5.3.1.3), encoded by WP_091835890.1.
- L-Arabinose ⇌ L-Ribulose in the cytosol. L-arabinose isomerase (EC 5.3.1.4), no gene assigned.
- ATP + L-Ribulose → ADP + H+ + L-Ribulose 5-phosphate in the cytosol. L-ribulokinase (L-ribulose) (EC 2.7.1.16), no gene assigned.
- L-Ribulose 5-phosphate ⇌ D-Xylulose 5-phosphate in the cytosol. L-ribulose-phosphate 4-epimerase (EC 5.1.3.4), encoded by WP_091832196.1.
- L-Arginine + H2O → L-Citrulline + Ammonium in the cytosol. Arginine deiminase (EC 3.5.3.6), encoded by WP_091834068.1.
- Cytidine + H2O → Cytosine + D-Ribose in the cytosol. Cytidine hydrolase (EC 3.2.2.8), encoded by WP_091837701.1.
- ATP + D-Ribose → ADP + H+ + Alpha-D-Ribose 5-phosphate in the cytosol. Ribokinase (EC 2.7.1.15), encoded by WP_091833551.1.
- Alpha-D-Ribose 1-phosphate ⇌ Alpha-D-Ribose 5-phosphate in the cytosol. Phosphopentomutase (EC 5.4.2, 5.4.2.2, 5.4.2.7), encoded by WP_091832284.1 or WP_091838350.1.
- ATP + Deoxyribose → 2-Deoxy-D-ribose 5-phosphate + ADP + H+ in the cytosol. Deoxyribokinase (EC 2.7.1.15), encoded by WP_091836795.1.
- 2-Deoxy-D-ribose 5-phosphate → Acetaldehyde + Glyceraldehyde 3-phosphate in the cytosol. Deoxyribose-phosphate aldolase (EC 4.1.2.4), encoded by WP_091837659.1.
- Acetaldehyde + H2O + NAD+ → Acetate + 2 H+ + NADH in the cytosol. Aldehyde dehydrogenase (acetaldehyde, NAD) (EC 1.2.1.5), encoded by WP_091835665.1 or WP_091836409.1.
- Acetaldehyde + H2O + NADP+ → Acetate + 2 H+ + NADPH in the cytosol. Aldehyde dehydrogenase (acetaldehyde, NADP) (EC 1.2.1.5), encoded by WP_091835665.1.
- D-Tagatose 1,6-biphosphate ⇌ Dihydroxyacetone phosphate + Glyceraldehyde 3-phosphate in the cytosol. Tagatose-bisphosphate aldolase (EC 4.1.2.40), no gene assigned.
- Dihydroxyacetone phosphate + H2O → Dihydroxyacetone + Phosphate in the cytosol. Alkaline phosphatase (EC 3.1.3.2), encoded by WP_091836438.1 or WP_091836820.1.
- 2-Deoxy-D-ribose 1-phosphate ⇌ 2-Deoxy-D-ribose 5-phosphate in the cytosol. Phosphopentomutase 2 (deoxyribose) (EC 5.4.2.7), encoded by WP_091832284.1 or WP_091838350.1.
- H2O + Sucrose 6-phosphate → D-Fructose + D-Glucose 6-phosphate in the cytosol. Beta-fructofuranosidase (EC 3.2.1.26), encoded by WP_091836349.1.
- ATP + D-Fructose → ADP + D-Fructose 6-phosphate + H+ in the cytosol. Hexokinase (D-fructose:ATP) (EC 2.7.1.4), no gene assigned.
- D-Glucose ⇌ D-Fructose in the cytosol. Xylose isomerase (EC 5.3.1.5), no gene assigned.
- D-Glucose 1-phosphate ⇌ D-Glucose 6-phosphate in the cytosol. Phosphoglucomutase (EC 5.4.2.5), encoded by WP_091838042.1.
- ATP + D-Fructose 1-phosphate → ADP + D-Fructose 1,6-bisphosphate + H+ in the cytosol. Fructose-1-phosphate kinase (EC 2.7.1.56), encoded by WP_091837326.1.
- Galactitol 1-phosphate + NAD+ ⇌ H+ + NADH + D-Tagatose 6-phosphate in the cytosol. Galactitol-1-phosphate dehydrogenase (EC 1.1.1.251, 1.1.1.), no gene assigned.
- ATP + D-Tagatose 6-phosphate → ADP + H+ + D-Tagatose 1,6-biphosphate in the cytosol. Phosphofructokinase (EC 2.7.1.56), encoded by WP_091836905.1 or WP_091837326.1.
- ATP + Glycerol → ADP + Glycerol 3-phosphate + H+ in the cytosol. Glycerol kinase (EC 2.7.1.30), encoded by WP_091834731.1.
- Hydroxypyruvate ⇌ 2-Hydroxy-3-oxopropanoate in the cytosol. Hydroxypyruvate isomerase (EC 5.3.1.22), no gene assigned.
- 2-Hydroxy-3-oxopropanoate + H+ + NADH ⇌ (R)-Glycerate + NAD+ in the cytosol. Tartronate semialdehyde reductase (EC 1.1.1.60), encoded by WP_091838154.1.
- H+ + Hydroxypyruvate + NADH → (R)-Glycerate + NAD+ in the cytosol. Hydroxypyruvate reductase (NADH) (EC 1.1.1.81), encoded by WP_091838291.1.
- Myo-Inositol + NADP+ ⇌ H+ + NADPH + 2-Inosose in the cytosol. Ketoinositol reductase, no gene assigned.
- H2O + L-Lactaldehyde + NAD+ → 2 H+ + L-Lactate + NADH in the cytosol. Lactaldehyde dehydrogenase (EC 1.2.1.22), encoded by WP_091835665.1.
- 2-Methylcitrate → Cis-2-Methylaconitate + H2O in the cytosol. 2-methylcitrate dehydratase (EC 4.2.1.79), no gene assigned.
- Cis-2-Methylaconitate + H2O ⇌ Methylisocitrate in the cytosol. 2-methylisocitrate dehydratase (EC 4.2.1.99), encoded by WP_091836223.1.
- Methylisocitrate ⇌ Pyruvate + Succinate in the cytosol. Methylisocitrate lyase (EC 4.1.3.30), encoded by WP_091834305.1.
- Succinyl-CoA → (R)-Methylmalonyl-CoA in the cytosol. Methylmalonyl-CoA mutase (EC 5.4.99.2), encoded by WP_091838373.1 and WP_091838374.1.
- (R)-Methylmalonyl-CoA ⇌ (S)-Methylmalonyl-CoA in the cytosol. Methylmalonyl-CoA epimerase (EC 5.1.99.1), encoded by WP_091835193.1 or WP_091838371.1.
- ATP + CoA + Phenylacetic acid → AMP + Phenylacetyl-CoA + Diphosphate in the cytosol. Phenylacetate-CoA ligase (EC 6.2.1.30), encoded by WP_091839474.1.
- H+ + NADPH + O2 + Phenylacetyl-CoA → H2O + NADP+ + Ring 1,2-epoxyphenylacetyl-CoA in the cytosol. Ring 1,2-phenylacetyl-CoA epoxidase (NADPH), no gene assigned.
- Ring 1,2-epoxyphenylacetyl-CoA ⇌ 2-oxepin-2(3H)-ylideneacetyl-CoA in the cytosol. Ring 1,2-epoxyphenylacetyl-CoA isomerase (oxepin-CoA forming), encoded by WP_091836694.1.
- 2-oxepin-2(3H)-ylideneacetyl-CoA + 2 H2O + NADP+ → 3-oxo-5,6-dehydrosuberyl-CoA + 2 H+ + NADPH in the cytosol. Oxepin-CoA hydrolase/ 3-oxo-5,6-dehydrosuberyl-CoA semialdehyde dehydrogenase (NADP+), no gene assigned.
- 3-oxo-5,6-dehydrosuberyl-CoA + CoA → 2,3-dehydroadipyl-CoA + Acetyl-CoA in the cytosol. 3-oxo-5,6-dehydrosuberyl-CoA thiolase (EC 2.3.1.223), encoded by WP_091836694.1 and WP_091839481.1.
- 2,3-dehydroadipyl-CoA + H2O ⇌ (3S)-3-Hydroxyadipyl-CoA in the cytosol. 2,3-dehydroadipyl-CoA hydratase (EC 4.2.1.17), encoded by WP_091834553.1.
- (3S)-3-Hydroxyadipyl-CoA + NAD+ ⇌ H+ + NADH + 3-Oxoadipyl-CoA in the cytosol. 3-hydroxyadipyl-CoA dehydrogenase (NAD+) (EC 1.1.1.35), encoded by WP_091839553.1.
- 2-Phosphoglycolate + H2O → Glycolate + Phosphate in the cytosol. Phosphoglycolate phosphatase (EC 3.1.3.18), encoded by WP_091832542.1 or WP_091836769.1.
- D-Mannose 1-phosphate ⇌ D-Mannose 6-phosphate in the cytosol. Phosphomannomutase (EC 5.4.2.8), encoded by WP_091834729.1 or WP_091838614.1.
- H2O + D-Mannose 6-phosphate → D-Mannose + Phosphate in the cytosol. Mannose 6-phosphate phosphatase, encoded by WP_091836500.1.
- ATP + D-Mannose → ADP + H+ + D-Mannose 6-phosphate in the cytosol. Hexokinase (D-mannose:ATP) (EC 2.7.1.7), no gene assigned.
- H2O + Sucrose → D-Fructose + D-Glucose in the cytosol. Sucrose hydrolyzing enzyme (EC 3.2.1.48), encoded by WP_091836349.1.
- UDPglucose ⇌ UDPgalactose in the cytosol. UDPglucose 4-epimerase (EC 5.1.3.2), encoded by WP_091832402.1 or WP_091832716.1 or WP_091836575.1 or WP_091837282.1.
- H2O + Uridine → D-Ribose + Uracil in the cytosol. Uridine hydrolase (EC 3.2.2.3), encoded by WP_091837701.1.

Genes: WP_091835366.1, WP_091836250.1, WP_091833116.1, WP_091837549.1, WP_091835665.1, WP_091836409.1, WP_091836438.1, WP_091836820.1, WP_091832551.1, WP_091835890.1, WP_091834068.1, WP_091837701.1, WP_091834553.1, WP_091836795.1, WP_091837659.1, WP_091836349.1, WP_091837326.1, WP_091837547.1, WP_091834731.1, WP_091839553.1, WP_091838291.1, WP_091837400.1, WP_091834305.1, WP_091836223.1, WP_091835193.1, WP_091838371.1, WP_091838373.1, WP_091838374.1, WP_091836500.1, WP_091836694.1, WP_091839481.1, WP_091839474.1, WP_091836905.1, WP_091832542.1, WP_091836769.1, WP_091838042.1, WP_091834729.1, WP_091838614.1, WP_091836115.1, WP_091832284.1, WP_091838350.1, WP_091833551.1, WP_091832196.1, WP_091838154.1, WP_091832402.1, WP_091832716.1, WP_091836575.1, WP_091837282.1